Organism: Natronorubrum bangense JCM 10635, genome GCF_004799645.1 (Euryarchaeota); 9 of 11 orthologous groups of one pathway present.

- ThiC, 4-amino-2-methyl-5-hydroxymethylpyrimidine (HMP) synthase ThiC (COG0422; EC 4.1.99.17): DV706_RS01170 (WP_006067907.1, 481 aa)
  5-amino-1-(5-phospho-beta-D-ribosyl)imidazole + S-adenosyl-L-methionine = 4-amino-2-methyl-5-(phosphooxymethyl)pyrimidine + CO + 5'-deoxyadenosine + formate + L-methionine + 3 H(+)
- ThiD, Hydroxymethylpyrimidine/phosphomethylpyrimidine kinase (COG0351; EC 2.7.1.49;EC 2.7.4.7): DV706_RS09520 (WP_049889639.1, 453 aa)
  4-amino-5-hydroxymethyl-2-methylpyrimidine + ATP = 4-amino-2-methyl-5-(phosphooxymethyl)pyrimidine + ADP + H(+); 4-amino-2-methyl-5-(phosphooxymethyl)pyrimidine + ATP = 4-amino-2-methyl-5-(diphosphooxymethyl)pyrimidine + ADP
- ThiS, Sulfur carrier protein ThiS (COG2104): DV706_RS06940 (WP_006065343.1, 75 aa)
- ThiE, Thiamine monophosphate synthase (COG0352; EC 2.5.1.3): DV706_RS04760 (WP_006066270.1, 222 aa)
  (1) 2-[(2R,5Z)-2-carboxy-4-methylthiazol-5(2H)-ylidene]ethyl phosphate + 4-amino-2-methyl-5-(diphosphooxymethyl)pyrimidine + 2 H(+) = thiamine phosphate + CO2 + diphosphate. (2) 2-(2-carboxy-4-methylthiazol-5-yl)ethyl phosphate + 4-amino-2-methyl-5-(diphosphooxymethyl)pyrimidine + 2 H(+) = thiamine phosphate + CO2 + diphosphate. (3) 4-methyl-5-(2-phosphooxyethyl)-thiazole + 4-amino-2-methyl-5-(diphosphooxymethyl)pyrimidine + H(+) = thiamine phosphate + diphosphate
- ThiI, Adenylyl- and sulfurtransferase ThiI (COG0301; EC 2.8.1.4): DV706_RS13315 (WP_006065570.1, 392 aa)
  [ThiI sulfur-carrier protein]-S-sulfanyl-L-cysteine + a uridine in tRNA + 2 reduced [2Fe-2S]-[ferredoxin] + ATP + H(+) = [ThiI sulfur-carrier protein]-L-cysteine + a 4-thiouridine in tRNA + 2 oxidized [2Fe-2S]-[ferredoxin] + AMP + diphosphate
- ThiH, 2-iminoacetate synthase ThiH (COG1060; EC 4.1.99.19): DV706_RS04170 (WP_006066391.1, 395 aa), DV706_RS04190 (WP_006066387.1, 457 aa)
  L-tyrosine + S-adenosyl-L-methionine + NADPH = 2-iminoacetate + 4-methylphenol + 5'-deoxyadenosine + L-methionine + NADP(+)
- ThiL, Thiamine monophosphate kinase (COG0611; EC 2.7.4.16): DV706_RS05005 (WP_006066220.1, 295 aa)
  thiamine phosphate + ATP = thiamine diphosphate + ADP
- ThiM, Hydroxyethylthiazole kinase (COG2145; EC 2.7.1.50): DV706_RS04765 (WP_006066269.1, 279 aa)
  5-(2-hydroxyethyl)-4-methylthiazole + ATP = 4-methyl-5-(2-phosphooxyethyl)-thiazole + ADP + H(+)
- ThiR, Thiamin biosynthesis enzyme, contains thiamin monophosphate synthase domain (COG1992): DV706_RS09520 (WP_049889639.1, 453 aa), DV706_RS12450 (WP_006064428.1, 302 aa)
Not found in this genome: ThiG (COG2022), ThiN (COG1564)

Pathway or system: Thiamine biosynthesis.
